Organism: Oryza sativa Japonica Group
Source: MapMan bin assignment (MapMan store resource 541)

Reader (11):
LOC4332656, LOC4337559, LOC4336934, LOC4346283, LOC4344968, LOC4331683, LOC4334103, LOC4342510, LOC4326985, LOC4325283, LOC4334996

MapMan bin: RNA processing > RNA modification > mRNA methylation > N6-methyladenosine methylation reading
Identifier: 16.2.5.2
Parent bin: RNA processing > RNA modification > mRNA methylation
Child terms with annotated genes: RNA processing > RNA modification > mRNA methylation > N6-methyladenosine methylation reading > methylation reader (ECT) (11)
